# Methane metabolism - Tepidibacter aestuarii
KEGG pathway teb00680
Organism: Tepidibacter aestuarii (Prokaryotes > Bacteria > Clostridia > Tepidibacter)
Genes are placed on KEGG's reference pathway by orthology. The organism may not use every step.
Class: Metabolism > Energy metabolism

Methane is metabolized principally by methanotrophs and methanogens in the global carbon cycle. Methanotrophs consume methane as the only source of carbon, while methanogens produce methane as a metabolic byproduct. Methylotrophs, which are microorganisms that can obtain energy for growth by oxidizing one-carbon compounds, such as methanol and methane, are situated between methanotrophs and methanogens. Methanogens can obtain energy for growth by converting a limited number of substrates to methane under anaerobic conditions. Three types of methanogenic pathways are known: CO2 to methane, methanol to methane, and acetate to methane. Methanogens use 2-mercaptoethanesulfonate (CoM; coenzyme M) as the terminal methyl carrier in methanogenesis and have four enzymes for CoM biosynthesis. Coenzyme B-Coenzyme M heterodisulfide reductase (Hdr), requiring for the final reaction steps of methanogenic pathway, is divided into two types: cytoplasmic HdrABC in most methanogens and membrane-bound HdrED in Methanosarcina species. In methanotrophs and methyltrophs methane is oxidized to form formaldehyde, which is at the diverging point for further oxidation to CO2 for energy source and assimilation for biosynthesis. There are three pathways that convert formaldehyde to C2 or C3 compounds: serine pathway, ribulose monophosphate pathway, and xylulose monophosphate pathway. The first two pathways are found in prokaryotes and the third is found in yeast. As a special case of methylotrophs, various amines can be used as carbon sources in trimethylamine metabolism.

[Serine biosynthesis, glycerate-3P => serine (module M00020, partly present)]
(1) 3-Phospho-D-glycerate => 3-Phosphonooxypyruvate. 3-Phospho-D-glycerate + NAD+ <=> 3-Phosphonooxypyruvate + NADH + H+ (R01513, EC 1.1.1.95). Catalysed by D-3-phosphoglycerate dehydrogenase / 2-oxoglutarate reductase: serA (T8CH_0811).
(2) 3-Phosphonooxypyruvate => O-Phospho-L-serine. Reaction R04173. No gene is listed for this step.
(3) O-Phospho-L-serine => L-Serine. O-Phospho-L-serine + H2O <=> L-Serine + Orthophosphate (R00582, EC 3.1.3.3). Catalysed by phosphoserine phosphatase: T8CH_1902.

[Formaldehyde assimilation, ribulose monophosphate pathway (module M00345, partly present)]
(1) D-Ribulose 5-phosphate + Formaldehyde => D-arabino-Hex-3-ulose 6-phosphate. Reaction R05338. No gene is listed for this step.
(2) D-arabino-Hex-3-ulose 6-phosphate => D-Fructose 6-phosphate. Reaction R05339. No gene is listed for this step.
(3) D-Fructose 6-phosphate => D-Fructose 1,6-bisphosphate. ATP + D-Fructose 6-phosphate <=> ADP + D-Fructose 1,6-bisphosphate (R00756, EC 2.7.1.11). Catalysed by 6-phosphofructokinase 1: pfkA (T8CH_2970).
(4) D-Fructose 1,6-bisphosphate <=> D-Glyceraldehyde 3-phosphate. D-Fructose 1,6-bisphosphate <=> Glycerone phosphate + D-Glyceraldehyde 3-phosphate (R01068, EC 4.1.2.13). Catalysed by fructose-bisphosphate aldolase, class II: fbaA (T8CH_0395), fbaA (T8CH_0396).

[Further reactions]
  Glycine => L-Serine. 5,10-Methylenetetrahydrofolate + Glycine + H2O <=> Tetrahydrofolate + L-Serine (R00945, EC 2.1.2.1). Catalysed by glycine hydroxymethyltransferase: glyA (T8CH_0871), glyA (T8CH_1457).
  2-Phospho-D-glycerate <=> Phosphoenolpyruvate. 2-Phospho-D-glycerate <=> Phosphoenolpyruvate + H2O (R00658, EC 4.2.1.11). Catalysed by enolase 1/2/3: eno (T8CH_2566).
  5-Methyl-5,6,7,8-tetrahydromethanopterin + Coenzyme M <=> 2-(Methylthio)ethanesulfonate. 5-Methyl-5,6,7,8-tetrahydromethanopterin + Coenzyme M + 2 Sodium cation(side 1) <=> 5,6,7,8-Tetrahydromethanopterin + 2-(Methylthio)ethanesulfonate + 2 Sodium cation(side 2) (R04347, EC 7.2.1.4). Catalysed by tetrahydromethanopterin S-methyltransferase subunit A: T8CH_1641.
  Acetate <=> Acetyl phosphate. ATP + Acetate <=> ADP + Acetyl phosphate (R00315, EC 2.7.2.1). Catalysed by acetate kinase: ackA (T8CH_1064).
  Acetyl-CoA => 5-Methyl-5,6,7,8-tetrahydromethanopterin. Acetyl-CoA + 5,6,7,8-Tetrahydromethanopterin <=> CoA + 5-Methyl-5,6,7,8-tetrahydromethanopterin + CO (R09096). Catalysed by acetyl-CoA decarbonylase/synthase, CODH/ACS complex subunit delta: T8CH_0658; acetyl-CoA decarbonylase/synthase, CODH/ACS complex subunit gamma: T8CH_0659.
  Dimethylamine => 2-(Methylthio)ethanesulfonate. Dimethylamine + Coenzyme M <=> 2-(Methylthio)ethanesulfonate + Methylamine (R09999, EC 2.1.1.247, 2.1.1.249). Catalysed by dimethylamine corrinoid protein: mtbC (T8CH_2078), mtbC (T8CH_2359), mtbC (T8CH_2701).
  D-Fructose 1,6-bisphosphate => D-Fructose 6-phosphate. D-Fructose 1,6-bisphosphate + H2O <=> D-Fructose 6-phosphate + Orthophosphate (R00762, EC 3.1.3.11). Catalysed by fructose-1,6-bisphosphatase II: glpX (T8CH_3173), glpX (T8CH_3174).
  CO2 <=> CO. CO + H2O + 2 Oxidized ferredoxin <=> CO2 + 2 Reduced ferredoxin + 2 H+ (R07157, EC 1.2.7.4). Catalysed by anaerobic carbon-monoxide dehydrogenase iron sulfur subunit: padI (T8CH_3031); anaerobic carbon-monoxide dehydrogenase catalytic subunit: cooS (T8CH_0649), cooS (T8CH_1211), cooS (T8CH_3032).
  CO => Acetyl-CoA. Acetyl-CoA + Tetrahydrosarcinapterin <=> CoA + 5-Methyl-H4SPT + CO (R10219). Catalysed by acetyl-CoA decarbonylase/synthase, CODH/ACS complex subunit delta: T8CH_0658; acetyl-CoA decarbonylase/synthase, CODH/ACS complex subunit gamma: T8CH_0659.
  L-Serine => 5,10-Methylenetetrahydromethanopterin. L-Serine + 5,6,7,8-Tetrahydromethanopterin <=> 5,10-Methylenetetrahydromethanopterin + Glycine + H2O (R09099, EC 2.1.2.1). Catalysed by glycine hydroxymethyltransferase: glyA.
  2-Phospho-D-glycerate <=> 3-Phospho-D-glycerate (R01518, EC 5.4.2.12). Catalysed by 2,3-bisphosphoglycerate-independent phosphoglycerate mutase: pgm (T8CH_2567).
  CO2 => Formate. CO2 + Hydrogen <=> Formate (R12754, EC 1.17.98.5, 1.17.98.-). Catalysed by iron hydrogenase HydA2: T8CH_3039; FeS-containing electron transfer protein: hydN (T8CH_3038), hydN (T8CH_3040).
  Links Coenzyme M + 5-Methyl-H4SPT and 2-(Methylthio)ethanesulfonate + Tetrahydrosarcinapterin. 5-Methyl-H4SPT + Coenzyme M + 2 Sodium cation(side 1) <=> Tetrahydrosarcinapterin + 2-(Methylthio)ethanesulfonate + 2 Sodium cation(side 2) (R12291, EC 7.2.1.4). Catalysed by tetrahydromethanopterin S-methyltransferase subunit A: T8CH_1641.
  Coenzyme F420 => Coenzyme F420-3. ATP + Coenzyme F420 + L-Glutamate <=> ADP + Coenzyme F420-3 + Orthophosphate (R09401, EC 6.3.2.32). Catalysed by gamma-F420-2:alpha-L-glutamate ligase: rimK (T8CH_0003).

[Compounds on the reference map, across all species]
CO2; Pyruvate; Acetyl-CoA; Acetate; Oxaloacetate; Glycine; Glyoxylate; Formate; L-Serine; Formaldehyde; Phosphoenolpyruvate; L-Tyrosine; D-Fructose 6-phosphate; Tetrahydrofolate; Glycerone phosphate; D-Glyceraldehyde 3-phosphate; Methanol; 5,10-Methylenetetrahydrofolate; (S)-Malate; Hydroxypyruvate; Glycerone; 3-Phospho-D-glycerate; D-Ribulose 5-phosphate; Methylamine; Acetyl phosphate; D-Xylulose 5-phosphate; CO; D-Glycerate; 2-Oxoadipate; D-Fructose 1,6-bisphosphate; Tyramine; Dimethylamine; Trimethylamine; Sulfoacetaldehyde; 2-Phospho-D-glycerate; Methanofuran; Coenzyme F420; Formylmethanofuran; O-Phospho-L-serine; S-Formylglutathione; N-Methyl-L-glutamate; Reduced coenzyme F420; Trimethylamine N-oxide; 5,6,7,8-Tetrahydromethanopterin; 5-Formyl-5,6,7,8-tetrahydromethanopterin; Methane; 3-Phosphonooxypyruvate; Coenzyme M; 2-(Methylthio)ethanesulfonate; 5,10-Methenyltetrahydromethanopterin; L-Malyl-CoA; 5,10-Methylenetetrahydromethanopterin; 5-Methyl-5,6,7,8-tetrahydromethanopterin; Coenzyme B; 5-Amino-6-(1-D-ribitylamino)uracil; Coenzyme M 7-mercaptoheptanoylthreonine-phosphate heterodisulfide; 3-Sulfopyruvate; D-arabino-Hex-3-ulose 6-phosphate; (2R)-O-Phospho-3-sulfolactate; (2R)-3-Sulfolactate; S-(Hydroxymethyl)glutathione; (R)-(Homo)2-citrate; 2-Oxopimelate; 2-Oxosuberate; 7-Oxoheptanoic acid; 7-Mercaptoheptanoic acid; 7-Mercaptoheptanoylthreonine; (-)-threo-Iso(homo)2-citrate; (R)-(Homo)3-citrate; (-)-threo-Iso(homo)3-citrate; 5-Methyl-H4SPT; Tetrahydrosarcinapterin; Coenzyme F420-3; Coenzyme F420-1; Coenzyme F420-0; 7,8-Didemethyl-8-hydroxy-5-deazariboflavin; (2S)-Lactyl-2-diphospho-5'-guanosine; (2S)-2-Phospholactate; cis-(Homo)2-aconitate; cis-(Homo)3-aconitate; gamma-Glutamyltyramine; (5-Formylfuran-3-yl)methyl phosphate; [5-(Aminomethyl)furan-3-yl]methyl phosphate; [5-(Aminomethyl)furan-3-yl]methyl diphosphate; (4-{4-[2-(gamma-L-Glutamylamino)ethyl]phenoxymethyl}furan-2-yl)methanamine; 5-Amino-5-(4-hydroxybenzyl)-6-(D-ribitylimino)-5,6-dihydrouracil; Dehydro coenzyme F420-0; Enolpyruvoyl-2-diphospho-5'-guanosine

[Related pathways]
  Glycolysis / Gluconeogenesis; Pentose phosphate pathway; Glycine, serine and threonine metabolism; Lysine biosynthesis; Glyoxylate and dicarboxylate metabolism; Other carbon fixation pathways; Riboflavin metabolism; Folate biosynthesis; Nitrogen metabolism; Sulfur metabolism
